A KEGG organism pathway
Organism: Thioclava electrotropha (Prokaryotes > Bacteria > Alphaproteobacteria > Thioclava)
Projected from a reference pathway through KEGG orthologs, so not all of it need apply to this organism.

Reactions:
- 3-Oxo-OPC8-CoA => OPC6-CoA. OPC6-CoA + Acetyl-CoA <=> CoA + 3-Oxo-OPC8-CoA (R07891, EC 2.3.1.16). Catalysed by acetyl-CoA acyltransferase: AKL02_016740.
- 3-Oxo-OPC6-CoA => OPC4-CoA. OPC4-CoA + Acetyl-CoA <=> CoA + 3-Oxo-OPC6-CoA (R07895, EC 2.3.1.16). Catalysed by acetyl-CoA acyltransferase: AKL02_016740.
- 3-Oxo-OPC4-CoA => (+)-7-Isojasmonic acid CoA. (+)-7-Isojasmonic acid CoA + Acetyl-CoA <=> CoA + 3-Oxo-OPC4-CoA (R07899, EC 2.3.1.16). Catalysed by acetyl-CoA acyltransferase: AKL02_016740.

Name of this pathway: alpha-Linolenic acid metabolism - Thioclava electrotropha
KEGG pathway tec00592
Class: Metabolism > Lipid metabolism
